Organism: Flavobacterium aquatile LMG 4008 = ATCC 11947. Proteins placed by automatic annotation (unreviewed entries).

Sub-pathway: L-isoleucine from 2-oxobutanoate
Step 4 of 4: branched-chain-amino-acid transaminase (EC 2.6.1.42). Genes: LG45_01615 (A0A095SXS2)
  L-valine + 2-oxoglutarate = 3-methyl-2-oxobutanoate + L-glutamate [RHEA:24813]
  L-leucine + 2-oxoglutarate = 4-methyl-2-oxopentanoate + L-glutamate [RHEA:18321]
  L-isoleucine + 2-oxoglutarate = (S)-3-methyl-2-oxopentanoate + L-glutamate [RHEA:24801]

Pathway: L-isoleucine biosynthesis (amino-acid biosynthesis) in Flavobacterium aquatile LMG 4008 = ATCC 11947.
